Organism: Trypanosoma conorhini. Proteins placed by automatic annotation (unreviewed entries).

Member: tRNA (guanine(46)-N(7))-methyltransferase (EC 2.1.1.33). Genes: Tco025E_07903 (A0A3R7MLM8)
  guanosine(46) in tRNA + S-adenosyl-L-methionine = N(7)-methylguanosine(46) in tRNA + S-adenosyl-L-homocysteine [RHEA:42708]

Pathway: N(7)-methylguanine-tRNA biosynthesis (trna modification) in Trypanosoma conorhini.
